L-homocysteine biosynthesis in Scaptodrosophila lebanonensis

Class: Amino-acid biosynthesis. Proteins placed by automatic annotation (unreviewed entries).

Sub-pathway: L-homocysteine from S-adenosyl-L-homocysteine
Step 1 of 1: adenosylhomocysteinase (EC 3.13.2.1). Genes: LOC115622614 (A0A6J2T8Y9), LOC115625079 (A0A6J2TK40), LOC115628837 (A0A6J2U0E1)
  S-adenosyl-L-homocysteine + H2O = L-homocysteine + adenosine [RHEA:21708]
